Lipoprotein biosynthesis (diacylglyceryl transfer) in Ureibacillus acetophenoni

Class: Protein modification. Proteins placed by automatic annotation (unreviewed entries).

Member: phosphatidylglycerol--prolipoprotein diacylglyceryl transferase (EC 2.5.1.145). Genes: lgt (SAMN05877842_10786, A0A285UFE6), lgt (SAMN05877842_11424, A0A285UMI6)
  L-cysteinyl-[prolipoprotein] + a 1,2-diacyl-sn-glycero-3-phospho-(1'-sn-glycerol) = an S-1,2-diacyl-sn-glyceryl-L-cysteinyl-[prolipoprotein] + sn-glycerol 1-phosphate + H(+) [RHEA:56712]
